Pentose Phosphate Pathway (SMP0087400, PW088419)

Organism: Drosophila melanogaster
Category: Metabolic
Propagated by homology from PW000055

Description
The pentose phosphate pathway—also referred to in the literature as the phosphogluconate pathway, the hexose monophosphate shunt, or the pentose phosphate shunt—is involved in the generation of NADPH as well as pentose sugars. Of the total cytoplasmic NADPH used in biosynthetic reactions, a significant proportion of it is generated through the pentose phosphate pathway. Ribose 5-phosphate is also another essential product generated by this pathway which is employed in nucleotide synthesis. The pentose phosphate pathway is also involved in the digestive process as the products of nucleic acid catabolism can be metabolized through the pathway (pentose sugars are usually yielded in the breakdown) while the carbon backbones of dietary carbohydrates can be converted into glycolytic/gluconeogenic intermediates. The pentose phosphate pathway is interconnected to the glycolysis pathway through the shared use of three intermediates: glucose 6-phosphate, glyceraldehyde 3-phosphate, and fructose 6-phosphate. The pathway can be described as eight distinct reactions (see below) and is separated into an oxidative phase and a non-oxidative phase. Reactions 1-3 form the oxidative phase and generate NADPH and pentose 5-phosphate. Reactions 4-8 form the non-oxidative phase and converts pentose 5-phosphate into other pentose sugars such as ribose 5-phosphate, but generates no NADPH. The eight reactions are as follows: reaction 1 where glucose-6-phosphate 1-dehydrogenase converts glucose 6-phosphate into D-glucono-1,5-lactone 6-phosphate with NADPH formation; reaction 2 where 6-phosphogluconolactonase converts D-glucono-1,5-lactone 6-phosphate into 6-phospho-D-gluconate;reaction 3 where 6-phosophogluconate dehydrogenase converts 6-phospho-D-gluconate into ribulose 5-phosphate with NADPH formation; reaction 4 where ribulose-phosphate 3-epimerase converts ribulose 5-phosphate into xylulose 5-phosphate; reaction 5 where ribose-5-phosphate isomerase converts ribulose 5-phosphate into ribose 5-phosphate; reaction 6 where transketolase rearranges ribose 5-phosphate and xylulose 5-phosphate to form sedoheptulose 7-phosphate and glyceraldehyde 3-phosphate; reaction 7 where transaldolase rearranges of sedoheptulose 7-phosphate and glyceraldehyde 3-phosphate to form erythrose 4-phosphate and fructose 6-phosphate; and reaction 8 where transkelotase rearranges of xylulose 5-phosphate and erythrose 4-phosphate to form glyceraldehyde 3-phosphate and fructose-6-phosphate.

Proteins
Ribulose-phosphate 3-epimerase (Rpe, Q95RV5); CG8036, isoform B (CG8036, Q9VHN7); Probable transaldolase (Taldo, Q9W1G0); CG8525, isoform A (Dera, Q7K209); Glucose-6-phosphate 1-dehydrogenase (Zw, Q9VWE3); Probable 6-phosphogluconolactonase (CG17333, Q53XD9); Ribose-5-phosphate isomerase, isoform B (Rpi, Q8MLS2); Ribokinase (CG13369, O77425); Glucose-6-phosphate isomerase (Pgi, Q9V4Z8); Phosphoglucomutase (Pgm, Q9GQ80); CG6767, isoform A (Dmel\CG6767, Q8SYI6); ATP-dependent 6-phosphofructokinase (Pfk, Q9Y100); Fructose-1,6-bisphosphatase, isoform F (fbp, C6SV43); Fructose-bisphosphate aldolase (Ald, Q9VBG3)

Metabolites
6-Phosphogluconic acid; Acetaldehyde; Adenosine diphosphate; Adenosine monophosphate; Adenosine triphosphate; Carbon dioxide; D-Erythrose 4-phosphate; D-Glyceraldehyde 3-phosphate; D-Ribose; D-Ribose 5-phosphate; D-Ribulose 5-phosphate; D-Sedoheptulose 7-phosphate; Deoxyribose 1-phosphate; Deoxyribose 5-phosphate; Dihydroxyacetone phosphate; Fructose 1,6-bisphosphate; Fructose 6-phosphate; Gluconolactone; Glucose 6-phosphate; NADP; NADPH; Phosphate; Phosphoribosyl pyrophosphate; Ribose 1-phosphate; Water; Xylulose 5-phosphate; β-D-Glucose 6-phosphate

Reactions and transport
1. β-D-Glucose 6-phosphate + NADP => Gluconolactone + NADPH; enzyme: Glucose-6-phosphate 1-dehydrogenase (Zw); EC 1.1.1.49; in Cytosol
2. Gluconolactone + Water => 6-Phosphogluconic acid; enzyme: Probable 6-phosphogluconolactonase (CG17333); EC 3.1.1.31; in Cytosol
3. 6-Phosphogluconic acid + NADP => D-Ribulose 5-phosphate + Carbon dioxide + NADPH; in Cytosol
4. D-Ribulose 5-phosphate <=> D-Ribose 5-phosphate; enzyme: Ribose-5-phosphate isomerase, isoform B (Rpi); EC 5.3.1.6; in Cytosol
5. Adenosine triphosphate + D-Ribose 5-phosphate <=> Adenosine monophosphate + Phosphoribosyl pyrophosphate; enzyme: Ribose-phosphate pyrophosphokinase 3 (Dmel\CG6767); EC 2.7.6.1; in Cytosol
6. D-Ribulose 5-phosphate => Xylulose 5-phosphate; enzyme: Ribulose-phosphate 3-epimerase (Rpe); EC 5.1.3.1; in Cytosol
7. Xylulose 5-phosphate + D-Erythrose 4-phosphate <=> D-Glyceraldehyde 3-phosphate + Fructose 6-phosphate; enzyme: Transketolase (CG8036); EC 2.2.1.1; in Cytosol
8. D-Erythrose 4-phosphate + Fructose 6-phosphate <=> D-Sedoheptulose 7-phosphate + D-Glyceraldehyde 3-phosphate; enzyme: Transaldolase (Taldo); EC 2.2.1.2; in Cytosol
9. D-Sedoheptulose 7-phosphate + D-Glyceraldehyde 3-phosphate <=> Xylulose 5-phosphate + D-Ribose 5-phosphate; enzyme: Transketolase (CG8036); EC 2.2.1.1; in Cytosol
10. D-Glyceraldehyde 3-phosphate + Acetaldehyde <=> Deoxyribose 5-phosphate; enzyme: CG8525, isoform A (Dera); EC 4.1.2.4; in Cytosol
11. Adenosine triphosphate + Fructose 6-phosphate => Adenosine diphosphate + Fructose 1,6-bisphosphate; enzyme: 6-phosphofructokinase, liver type (Pfk); EC 2.7.1.11; in Cytosol
12. Fructose 1,6-bisphosphate <=> Dihydroxyacetone phosphate + D-Glyceraldehyde 3-phosphate; enzyme: Fructose-bisphosphate aldolase A (Ald); EC 4.1.2.13; in Cytosol
13. Fructose 1,6-bisphosphate + Water => Phosphate + Fructose 6-phosphate; enzyme: Fructose-1,6-bisphosphatase 1 (fbp); EC 3.1.3.11; in Cytosol
14. Fructose 6-phosphate <=> Glucose 6-phosphate; enzyme: Glucose-6-phosphate isomerase (Pgi); EC 5.3.1.9; in Cytosol
15. Adenosine triphosphate + D-Ribose => Adenosine diphosphate + D-Ribose 5-phosphate; enzyme: Ribokinase (CG13369); EC 2.7.1.15; in Cytosol
16. Ribose 1-phosphate <=> D-Ribose 5-phosphate; enzyme: Phosphoglucomutase (Pgm); EC 5.4.2.2; in Cytosol
17. Deoxyribose 1-phosphate + Adenosine triphosphate <=> Deoxyribose 5-phosphate + Adenosine diphosphate; enzyme: Ribokinase (CG13369); EC 2.7.1.15; in Cytosol
18. β-D-Glucose 6-phosphate <=> Glucose 6-phosphate; enzyme: Glucose-6-phosphate isomerase (Pgi); EC 5.3.1.9; in Cytosol

Linked pathways
Histidine Metabolism (SMP0000044) via Phosphoribosyl pyrophosphate; Glycolysis (SMP0000040) via Fructose 6-phosphate, D-Glyceraldehyde 3-phosphate; Pyrimidine Metabolism (SMP0000046) via Phosphoribosyl pyrophosphate; Purine Metabolism (SMP0000050) via Phosphoribosyl pyrophosphate; Phenylalanine and Tyrosine Metabolism (SMP0000008) via D-Erythrose 4-phosphate; Vitamin B6 Metabolism (SMP0000017) via D-Erythrose 4-phosphate